Solute transport > carrier-mediated transport > APC superfamily > aromatic amino acid transporter (HAAAP)
Manihot esculenta, MapMan bin assignment (MapMan store resource 540)

Identifier: 24.2.3.8
Parent bin: Solute transport > carrier-mediated transport > APC superfamily

Genes assigned to this bin (3):
- LOC110606210 (tyrosine-specific transport protein)
- LOC110622545 (tyrosine-specific transport protein)
- LOC110624525 (tyrosine-specific transport protein)
